MapMan bin: RNA biosynthesis > RNA polymerase II-dependent transcription > RNA polymerase-II assembly and nuclear import > nuclear import factor (GPN2/QQT1)
Species: Saccharum spontaneum
Database: MapMan bin assignment (PLAZA 5.0)
Identifier: 15.3.1.4
Parent bin: RNA biosynthesis > RNA polymerase II-dependent transcription > RNA polymerase-II assembly and nuclear import

Genes assigned to this bin (4):
Sspon.04G0010310-1A, Sspon.04G0010310-2B, Sspon.08G0006610-1A, Sspon.08G0006610-2B
